methylglyoxal degradation I

Organism: Kalanchoe fedtschenkoi
Source: KfedtschenkoiCyc enzyme list, placed on PMN pathways by enzyme name (computationally predicted pathway/genome database)

Reactions in order:
1. methylglyoxal + glutathione => (R)-S-lactoylglutathione (EC 4.4.1.5; GLYOXI-RXN)
   enzyme: glyoxalase I, encoded by Kaladp0022s0172, Kaladp0081s0126, Kaladp0054s0016, Kaladp0095s0506, Kaladp0060s0387, Kaladp1222s0042, Kaladp1222s0043, Kaladp0092s0032, Kaladp0032s0324, Kaladp0048s0003, Kaladp0048s0002
   follows step 2
2. (R)-S-lactoylglutathione + H2O => H+ + glutathione + (R)-lactate (EC 3.1.2.6; GLYOXII-RXN)
   enzyme: Hydroxyacylglutathione hydrolase, encoded by Kaladp0040s0623, Kaladp0039s0509, Kaladp0046s0107, Kaladp0037s0218
3. a ubiquinone + (R)-lactate [in] => a ubiquinol + pyruvate [in] (EC 1.1.5.12; DLACTDEHYDROGFAD-RXN; location: inner membrane (sensu Gram-negative Bacteria))
   enzyme: D-lactate dehydrogenase (quionone), encoded by Kaladp0042s0180

Genes (16): Kaladp0022s0172, Kaladp0081s0126, Kaladp0054s0016, Kaladp0095s0506, Kaladp0060s0387, Kaladp1222s0042, Kaladp1222s0043, Kaladp0092s0032, Kaladp0032s0324, Kaladp0048s0003, Kaladp0048s0002, Kaladp0040s0623, Kaladp0039s0509, Kaladp0046s0107, Kaladp0037s0218, Kaladp0042s0180

Identifier: PWY-5386
Pathway class: Methylglyoxal Detoxification
Linked pathways: pyruvate -> pyruvate decarboxylation to acetyl CoA; methylglyoxal -> L-threonine degradation III (to methylglyoxal)
Evidence in the reference record: experimental

Summary (from the reference record of this pathway):
General Information: The glyoxalase system consists of two enzymes, lactoylglutathione lyase (glyoxalase I, EC 4.4.1.5) and hydroxyacylglutathione hydrolase (glyoxalase II, EC 3.1.2.6) that act coordinately to convert a variety of α-keto aldehydes into hydroxyacids in the presence of glutathione. Glyoxalase I, a Zn(II) or Ni(II) metalloprotein, is capable of forming (2-hydroxyacyl)-glutathione from a variety of α-ketoaldehydes in the presence of glutathione. These glutathione thiolesters are then hydrolyzed by glyoxalase II to form free hydroxyacids and simultaneously regenerate glutathione. The glyoxalase system has been found in all organisms studied to date; however, its exact role in the cell has still not been clearly defined. Although glyoxalase I and II can utilize a number of 2-oxoaldehydes, the primary physiological substrate of the glyoxalase system appears to be methylglyoxal (MG), a cytotoxic compound formed primarily as a byproduct of carbohydrate and lipid metabolism [PMID 2021650, 7213621, 8805566]. MG is both mutagenic and cytotoxic: it reacts with DNA to form modified guanylate residues and interstrand crosslinks; MG also reacts with proteins to form glycosylamine derivatives of arginine and lysine and hemithioacetals with cysteines. Therefore it has been postulated that one of the main roles of the glyoxalase system is the glutathione-based detoxification of MG.
